GMP biosynthesis via salvage pathway in Rhizobium pisi

Class: Purine metabolism. Proteins placed by automatic annotation (unreviewed entries).

Sub-pathway: GMP from guanine
Step 1 of 1: hypoxanthine phosphoribosyltransferase (EC 2.4.2.8); xanthine phosphoribosyltransferase (EC 2.4.2.22). Genes: gpt (FHS26_001913, A0A427N2R2)
  IMP + diphosphate = hypoxanthine + 5-phospho-alpha-D-ribose 1-diphosphate [RHEA:17973]
  GMP + diphosphate = guanine + 5-phospho-alpha-D-ribose 1-diphosphate [RHEA:25424]
  XMP + diphosphate = xanthine + 5-phospho-alpha-D-ribose 1-diphosphate [RHEA:10800]
